Organism: Methylophaga sulfidovorans. Proteins placed by automatic annotation (unreviewed entries).

Sub-pathway: D-glyceraldehyde 3-phosphate and glycerone phosphate from D-glucose
Step 2 of 4: glucose-6-phosphate isomerase (EC 5.3.1.9). Genes: pgi (SAMN04488079_11910, A0A1I4BIK8)
  alpha-D-glucose 6-phosphate = beta-D-fructose 6-phosphate [RHEA:11816]
Step 4 of 4: fructose-bisphosphate aldolase (EC 4.1.2.13). Genes: SAMN04488079_105221 (A0A1I3X5E3)
  beta-D-fructose 1,6-bisphosphate = D-glyceraldehyde 3-phosphate + dihydroxyacetone phosphate [RHEA:14729]

Sub-pathway: D-glyceraldehyde 3-phosphate from glycerone phosphate
Step 1 of 1: triose-phosphate isomerase (EC 5.3.1.1). Genes: tpiA (SAMN04488079_106138, A0A1I3XMZ3)
  D-glyceraldehyde 3-phosphate = dihydroxyacetone phosphate [RHEA:18585]

Sub-pathway: pyruvate from D-glyceraldehyde 3-phosphate
Step 2 of 5: phosphoglycerate kinase (EC 2.7.2.3). Genes: pgk (SAMN04488079_105223, A0A1I3X7P0)
  (2R)-3-phosphoglycerate + ATP = (2R)-3-phospho-glyceroyl phosphate + ADP [RHEA:14801]
Step 3 of 5: phosphoglycerate mutase (2,3-diphosphoglycerate-dependent) (EC 5.4.2.11); phosphoglycerate mutase (2,3-diphosphoglycerate-independent) (EC 5.4.2.12). Genes: gpmI (SAMN04488079_104151, A0A1I3WCM2)
  (2R)-2-phosphoglycerate = (2R)-3-phosphoglycerate [RHEA:15901]
Step 4 of 5: phosphopyruvate hydratase (EC 4.2.1.11). Genes: eno (SAMN04488079_10387, A0A1I3VKM5)
  (2R)-2-phosphoglycerate = phosphoenolpyruvate + H2O [RHEA:10164]
Step 5 of 5: pyruvate kinase (EC 2.7.1.40). Genes: SAMN04488079_105222 (A0A1I3X6B5)
  pyruvate + ATP = phosphoenolpyruvate + ADP + H(+) [RHEA:18157]

Pathway: glycolysis (carbohydrate degradation) in Methylophaga sulfidovorans.
